# DNA replication - Xiphias gladius (swordfish)
KEGG pathway xgl03030
Organism: Xiphias gladius (swordfish) (Eukaryotes > Animals > Fishes > other Teleostei)
Projected from a reference pathway through KEGG orthologs, so not all of it need apply to this organism.
Class: Genetic Information Processing > Replication and repair

## Genes
* mcm5 (120788209): DNA replication licensing factor MCM5 [K02209; EC 5.6.2.3]
* mcm7 (120785177): DNA replication licensing factor MCM7 [K02210; EC 5.6.2.3]
* mcm4 (120799465): DNA replication licensing factor MCM4 [K02212; EC 5.6.2.3]
* pola1 (120790239): DNA polymerase alpha subunit A [K02320; EC 2.7.7.7]
* pola2 (120784867): DNA polymerase alpha subunit B [K02321]
* pole (120805060): DNA polymerase epsilon catalytic subunit A [K02324; EC 2.7.7.7]
* pole2 (120795553): DNA polymerase epsilon subunit 2 [K02325; EC 2.7.7.7]
* pole3 (120790092): DNA polymerase epsilon subunit 3 [K02326; EC 2.7.7.7]
* pold1 (120806492): DNA polymerase delta catalytic subunit [K02327; EC 2.7.7.7]
* pold2 (120805294): DNA polymerase delta subunit 2 [K02328]
* mcm2 (120783219): DNA replication licensing factor MCM2 [K02540; EC 5.6.2.3]
* mcm3 (120789216): DNA replication licensing factor MCM3 [K02541; EC 5.6.2.3]
* mcm6 (120799481): DNA replication licensing factor MCM6 [K02542; EC 5.6.2.3]
* prim1 (120803383): DNA primase small subunit [K02684; EC 2.7.7.102]
* prim2 (120796953): DNA primase large subunit [K02685]
* ssbp1 (120803165): single-stranded DNA-binding protein, mitochondrial [K03111]
* rnaseh1 (120789008): ribonuclease HI [K03469; EC 3.1.26.4]
* pold3 (120799075): DNA polymerase delta subunit 3 isoform X1 [K03504]
* pold4 (120799761): DNA polymerase delta subunit 4 [K03505]
* pole4 (120790934): DNA polymerase epsilon subunit 4 [K03506; EC 2.7.7.7]
* fen1 (120789802): flap endonuclease 1 [K04799; EC 3.1.-.-]
* zgc:110269 (120798522): probable flap endonuclease 1 homolog isoform X1 [K04799; EC 3.1.-.-]
* pcna (120805813): proliferating cell nuclear antigen [K04802]
* rpa1 (120792103): replication protein A 70 kDa DNA-binding subunit [K07466]
* 120802763: replication protein A 70 kDa DNA-binding subunit-like isoform X1 [K07466]
* rpa2 (120783879): replication protein A 32 kDa subunit [K10739]
* 120785990: replication protein A 32 kDa subunit-like isoform X1 [K10739]
* rpa3 (120785957): replication protein A 14 kDa subunit [K10740]
* dna2 (120790504): DNA replication ATP-dependent helicase/nuclease Dna2 [K10742; EC 5.6.2.3, 3.1.-.-]
* rnaseh2a (120799721): ribonuclease H2 subunit A [K10743; EC 3.1.26.4]
* rnaseh2b (120801136): ribonuclease H2 subunit B [K10744]
* rnaseh2c (120785174): ribonuclease H2 subunit C [K10745]
* lig1 (120799359): LOW QUALITY PROTEIN: DNA ligase 1 [K10747; EC 6.5.1.1, 6.5.1.6, 6.5.1.7]
* rfc1 (120800030): replication factor C subunit 1 isoform X1 [K10754]
* rfc4 (120790368): replication factor C subunit 4 [K10755]
* rfc2 (120803389): replication factor C subunit 2 [K10755]
* rfc3 (120802757): replication factor C subunit 3 [K10756]
* rfc5 (120805144): replication factor C subunit 5 [K10756]
